Pathway: Carbon fixation pathways in prokaryotes - Pseudomonas entomophila
KEGG pathway pen00720
Organism: Pseudomonas entomophila (Prokaryotes > Bacteria > other Gammaproteobacteria > Pseudomonas)
Genes are placed on KEGG's reference pathway by orthology. The organism may not use every step.
Class: Metabolism > Energy metabolism

Carbon fixation is an important pathway for autotrophs living in various environments. Plants and cyanobacteria fix CO2 as organic compounds using solar energy mainly by the reductive pentose phosphate cycle (also called Calvin cycle, Calvin-Benson cycle, or Calvin-Benson-Bassham cycle). There are, at least, five additional carbon fixation pathways known to exist in autotrophic bacteria and archaea, which differ in reducing compounds, energy source, and oxygen sensitivity of enzymes. (i) The reductive citric acid cycle (Arnon-Buchanan cycle) is found in microaerophiles and anaerobes, such as green sulfur bacteria. In one complete turn of this cycle, four molecules of CO2 are fixed by the enzymes that are sensitive to oxygen, resulting in the production of one molecule of oxaloacetate, which is itself an intermediate of the cycle. (ii) The reductive acetyl-CoA pathway (Wood-Ljungdahl pathway) is found in strictly anaerobic bacteria and archaea (Proteobacteria, Planctomycetes, Spirochaetes, and Euryarchaeota), some of which are methane-forming. A bifunctional enzyme, carbon monoxide dehydrogenase/acetyl-CoA synthase, catalyzes the reactions from CO2 to CO and from CO2 to a methyl group, and then to generate acetyl-CoA. (iii) The 3-hydroxypropionate bicycle is found in some green non-sulphur bacteria of the family Chloroflexaceae. In one complete turn of this bicycle, three molecules of bicarbonate are converted into one molecule of pyruvate. In addition, this bicycle provides the secondary benefit of useful intermediates for biosynthesis: acetyl-CoA, glyoxylate, and succinyl-CoA. (iv) The hydroxypropionate-hydroxybutyrate cycle is found in aerobic Crenarchaeota, Acidianus, Metallosphaera, and Sulfolobales. Some of the intermediates and the carboxylation reactions are the same as in the 3-hydroxypropionate bicycle. One complete turn of this cycle generates two molecules of acetyl-CoA, one of which is reutilized in the the cycle and the other is removed for cell material biosynthesis. (v) The dicarboxylate-hydroxybutyrate cycle was named after its intermediates: succinate (a kind of dicarboxylate) and hydroxybutyrate. This cycle has been found only in Ignicoccus hospitals, a strictly anaerobic hyperthermophilic archaea. Recent genome study suggests that this cycle may exist in Desulfurococcales (to which Ignicoccus belongs) and Thermoproteales (a taxon close to the origin of archaea). The first half of the cycle, from acetyl-CoA to succinate-CoA, corresponds to the reductive citric acid cycle and the latter half of the cycle, from succinate-CoA to two molecules of acetyl-CoA, corresponds to the hydroxypropionate-hydroxybutyrate cycle.

## Reductive citrate cycle (Arnon-Buchanan cycle) (module M00173, partly present)
1) Acetyl-CoA => Pyruvate. Reaction R01196 or R10866. No gene is listed for this step.
2) Pyruvate => Phosphoenolpyruvate. ATP + Pyruvate + H2O <=> AMP + Phosphoenolpyruvate + Orthophosphate (R00199, EC 2.7.9.2). Catalysed by pyruvate, water dikinase: ppsA (PSEEN1742).
3) Phosphoenolpyruvate => Oxaloacetate. Orthophosphate + Oxaloacetate <=> H2O + Phosphoenolpyruvate + CO2 (R00345, EC 4.1.1.31). Catalysed by phosphoenolpyruvate carboxylase: ppc (PSEEN1264).
  Alternative to steps 2-3: Pyruvate => Oxaloacetate. ATP + Pyruvate + HCO3- <=> ADP + Orthophosphate + Oxaloacetate (R00344, EC 6.4.1.1). Catalysed by pyruvate carboxylase subunit A: accC-2 (PSEEN5496); pyruvate carboxylase subunit B: oadA (PSEEN5495).
4) Oxaloacetate => (S)-Malate. (S)-Malate + NAD+ <=> Oxaloacetate + NADH + H+ (R00342, EC 1.1.1.37). Catalysed by malate dehydrogenase: mdh (PSEEN2621).
5) (S)-Malate <=> Fumarate. (S)-Malate <=> Fumarate + H2O (R01082, EC 4.2.1.2). Catalysed by fumarate hydratase, class I: PSEEN1145; fumarate hydratase, class II: fumC-1 (PSEEN1085), fumC (PSEEN1474).
6) Fumarate <=> Succinate. Quinone + Succinate <=> Hydroquinone + Fumarate (R02164, EC 1.3.5.1). Catalysed by succinate dehydrogenase flavoprotein subunit: sdhA (PSEEN3642); succinate dehydrogenase iron-sulfur subunit: sdhB (PSEEN3641); succinate dehydrogenase cytochrome b subunit: sdhC (PSEEN3644); succinate dehydrogenase membrane anchor subunit: sdhD (PSEEN3643).
7) Succinate => Succinyl-CoA. ATP + Succinate + CoA <=> ADP + Orthophosphate + Succinyl-CoA (R00405, EC 6.2.1.5). Catalysed by succinyl-CoA synthetase alpha subunit: sucD (PSEEN3635); succinyl-CoA synthetase beta subunit: sucC (PSEEN3636).
8) Succinyl-CoA => 2-Oxoglutarate. Reaction R01197. No gene is listed for this step.
9) 2-Oxoglutarate => Isocitrate. Isocitrate + NADP+ <=> 2-Oxoglutarate + CO2 + NADPH + H+ (R00267, EC 1.1.1.42). Catalysed by isocitrate dehydrogenase: idh (PSEEN2202), icd (PSEEN2204).
10) Isocitrate => cis-Aconitate. Isocitrate <=> cis-Aconitate + H2O (R01900, EC 4.2.1.3). Catalysed by aconitate hydratase 2 / 2-methylisocitrate dehydratase: acnB (PSEEN1908); aconitate hydratase A / 2-methylisocitrate dehydratase: acnA (PSEEN3756).
11) cis-Aconitate => Citrate. Citrate <=> cis-Aconitate + H2O (R01325, EC 4.2.1.3). Catalysed by aconitate hydratase 2 / 2-methylisocitrate dehydratase: acnB; aconitate hydratase A / 2-methylisocitrate dehydratase: acnA.
12) Citrate => (3S)-Citryl-CoA. Reaction R01322. No gene is listed for this step.
13) (3S)-Citryl-CoA => Oxaloacetate + Acetyl-CoA. Reaction R00354. No gene is listed for this step.

## Further reactions
  Acetyl-CoA => Malonyl-CoA. ATP + Acetyl-CoA + HCO3- <=> ADP + Orthophosphate + Malonyl-CoA (R00742, EC 6.4.1.2). Catalysed by acetyl-CoA carboxylase, biotin carboxylase subunit: accC-1 (PSEEN4857); acetyl-CoA carboxylase carboxyl transferase subunit alpha: accA (PSEEN4204); acetyl-CoA carboxylase carboxyl transferase subunit beta: accD (PSEEN1691); acetyl-CoA carboxylase biotin carboxyl carrier protein: accB (PSEEN4856).
  (S)-Methylmalonyl-CoA => (R)-Methylmalonyl-CoA. (R)-Methylmalonyl-CoA <=> (S)-Methylmalonyl-CoA (R02765, EC 5.1.99.1). Catalysed by methylmalonyl-CoA/ethylmalonyl-CoA epimerase: PSEEN2562.
  Acetoacetyl-CoA => Acetyl-CoA. 2 Acetyl-CoA <=> CoA + Acetoacetyl-CoA (R00238, EC 2.3.1.9). Catalysed by acetyl-CoA C-acetyltransferase: PSEEN0664, PSEEN2543, PSEEN3197, fadAx (PSEEN3547), phbA (PSEEN4635).
  10-Formyltetrahydrofolate => 5,10-Methenyltetrahydrofolate. 5,10-Methenyltetrahydrofolate + H2O <=> 10-Formyltetrahydrofolate + H+ (R01655, EC 3.5.4.9). Catalysed by methylenetetrahydrofolate dehydrogenase (NADP+) / methenyltetrahydrofolate cyclohydrolase: folD (PSEEN1862).
  5,10-Methenyltetrahydrofolate => 5,10-Methylenetetrahydrofolate. 5,10-Methylenetetrahydrofolate + NADP+ <=> 5,10-Methenyltetrahydrofolate + NADPH (R01220, EC 1.5.1.5). Catalysed by methylenetetrahydrofolate dehydrogenase (NADP+) / methenyltetrahydrofolate cyclohydrolase: folD.
  5,10-Methylenetetrahydrofolate => 5-Methyltetrahydrofolate. 5-Methyltetrahydrofolate + NAD+ <=> 5,10-Methylenetetrahydrofolate + NADH + H+ (R07168, EC 1.5.1.54). Catalysed by methylenetetrahydrofolate reductase (NADH): PSEEN4641, metF (PSEEN5038).
  Acetyl-CoA <=> Acetyl phosphate. Acetyl-CoA + Orthophosphate <=> CoA + Acetyl phosphate (R00230, EC 2.3.1.8). Catalysed by phosphate acetyltransferase: pta (PSEEN0916).
  Acetate => Acetyl-CoA. ATP + Acetate + CoA <=> AMP + Diphosphate + Acetyl-CoA (R00235, EC 6.2.1.1). Catalysed by acetyl-CoA synthetase: fadDx (PSEEN3549), acs-1 (PSEEN3888), acs-2 (PSEEN4738).

## Compounds on the reference map, across all species
CO2; Pyruvate; Acetyl-CoA; 2-Oxoglutarate; Acetate; Oxaloacetate; Succinate; Glyoxylate; Formate; Phosphoenolpyruvate; Malonyl-CoA; Succinyl-CoA; Propanoyl-CoA; Tetrahydrofolate; Fumarate; 5,10-Methylenetetrahydrofolate; (S)-Malate; Citrate; 3-Oxopropanoate; Acetyl phosphate; Succinate semialdehyde; 10-Formyltetrahydrofolate; CO; HCO3-; Isocitrate; Acetoacetyl-CoA; cis-Aconitate; 5-Methyltetrahydrofolate; 5,10-Methenyltetrahydrofolate; (3S)-Citryl-CoA; (S)-Methylmalonyl-CoA; Crotonoyl-CoA; Propenoyl-CoA; 4-Hydroxybutanoic acid; (3S)-Citramalyl-CoA; 3-Hydroxypropanoate; (S)-3-Hydroxybutanoyl-CoA; (R)-Methylmalonyl-CoA; L-Malyl-CoA; 3-Hydroxypropionyl-CoA; L-erythro-3-Methylmalyl-CoA; 2-Methylfumaryl-CoA; 4-Hydroxybutyryl-CoA; 3-Methylfumaryl-CoA

## Related pathways
  Carbon fixation by Calvin cycle
